Organism: Cucumis sativus L.
Source: MapMan bin assignment (PLAZA 5.0)

Genes assigned to this bin (1):
- CsaV3_3G003530

MapMan bin: Cell cycle organisation > DNA replication > elongation > DNA-tracking platform > PCNA sliding clamp loader complex > component RFC2
Identifier: 13.2.3.4.2.2
Parent bin: Cell cycle organisation > DNA replication > elongation > DNA-tracking platform > PCNA sliding clamp loader complex
